A pathway in Equus caballus.

Interactions:
- NF2 {P at Ser518} -> STK3:SAV1:MST1 {P at Thr183} complex
- STK3:SAV1:MST1 {P at Thr183} complex -> CXCL10:LATS1 {P at Thr1079}:LATS2 {P at Thr1041} complex
- STK3:SAV1:MST1 {P at Thr183} complex -> STK38L:NDRG1 {P} complex
- CXCL10:LATS1 {P at Thr1079}:LATS2 {P at Thr1041} complex -> YAP1 {P at Tyr407, P at Ser127, P at Thr83}:WWTR1 {P at Tyr407} complex
- YAP1 {P at Tyr407, P at Ser127, P at Thr83}:WWTR1 {P at Tyr407} complex -> Degradation
- YAP1 {P at Tyr407, P at Ser127, P at Thr83}:WWTR1 {P at Tyr407} complex -> TEAD1:TEAD2:TEAD3:TEAD4:YAP1:WWTR1 complex
- YAP1 {P at Tyr407, P at Ser127, P at Thr83}:WWTR1 {P at Tyr407} complex -> 14-3-3:YAP1 {P at Ser127, P at Tyr407, P at Thr83}:WWTR1 {P at Tyr407} complex
- RASSF1 -> STK3:SAV1:MST1 {P at Thr183} complex
- (MINK1, TNIK, MAP4K1, MAP4K2, MAP4K4, MAP4K3) -> CXCL10:LATS1 {P at Thr1079}:LATS2 {P at Thr1041} complex
- (MINK1, TNIK, MAP4K1, MAP4K2, MAP4K4, MAP4K3) -> STK38L:NDRG1 {P} complex

Genes and proteins (22): CXCL10, STK3, STK38L, SAV1, LATS1, YAP1, MINK1, TNIK, NF2, LATS2, NDRG1, RASSF1, WWTR1, MST1, MAP4K1, MAP4K2, MAP4K4, MAP4K3, TEAD1, TEAD2, TEAD3, TEAD4

Pathway name: Hippo-YAP signaling
Equus caballus pathway, WikiPathways WP4537
This pathway was inferred from Homo sapiens pathway WP4537.gpml (WP4537_r142014) with a 96.0% conversion rate.
Classified as: Hippo signaling pathway

When the Hippo-YAP pathway is in the "ON" state, YAP and TAZ are phosphorylated and held in cytoplasm.  When the pathway is in the "OFF" state, unphosphorylated YAP and TAZ accumulate in the nucleus with TEAD.
This pathway was created based on figure 1 from Zhou et al.
Phosphorylatin sites were added based on information from PhosphoSitePlus, www.phosphosite.org.

Diagram labels: Nucleus; Hippo-YAP pathway "ON"; Hippo-YAP pathway "OFF"
References:
- Zhou W et al. (2018) How Hippo Signaling Pathway Modulates Cardiovascular Development and Diseases. J Immunol Res. PMID 29577047